# Lrrtm2
Organism: Rattus norvegicus (translated from human by orthology)
Identifier: D4A7P2
Protein name: Leucine-rich repeat transmembrane neuronal protein 2

Regulation collected from pathway and interaction resources:
- Nrxn1 acts on Lrrtm2 [CellChatDB, CellPhoneDB, HINT, IntAct; PMID 20064387, 20064388, 20519524, 30262834]
- Nrxn2 acts on Lrrtm2 [CellChatDB, CellPhoneDB; PMID 20064387, 20064388, 20519524]
- F6PTF1 acts on Lrrtm2 [Cellinker; PMID 32589946]
- Fgfr3 acts on Lrrtm2 [Cellinker; PMID 32589946]
- Nrg2 acts on Lrrtm2 [Cellinker, Wojtowicz2020; PMID 32822567]